Organism: Sphaerisporangium siamense. Proteins placed by automatic annotation (unreviewed entries).

Member: apolipoprotein N-acyltransferase (EC 2.3.1.269). Genes: lnt (BJ982_005147, A0A7W7DB48)
  N-terminal S-1,2-diacyl-sn-glyceryl-L-cysteinyl-[lipoprotein] + a glycerophospholipid = N-acyl-S-1,2-diacyl-sn-glyceryl-L-cysteinyl-[lipoprotein] + a 2-acyl-sn-glycero-3-phospholipid + H(+) [RHEA:48228]

Pathway: lipoprotein biosynthesis (N-acyl transfer) (protein modification) in Sphaerisporangium siamense.
